Organism: Acer truncatum
Source: MapMan bin assignment (PLAZA 5.0)

Genes assigned to this bin (14):
Atru.chr2.2244 Atru.chr3.3359 Atru.chr12.1662 Atru.chr5.515 Atru.chr2.713 Atru.chr4.2602 Atru.chr9.2440_Atru.chr9.2441 Atru.chr1.143 Atru.chr3.3360 Atru.chr4.1010 Atru.chr5.1211 Atru.chr4.2603 Atru.chr2.1566 Atru.chr4.1009

MapMan bin: Enzyme classification > EC_2 transferases > EC_2.5 transferase transferring alkyl or aryl group, other than methyl group
Identifier: 50.2.5
Parent bin: Enzyme classification > EC_2 transferases
